Pyrimidine biosynthesis in Vicingaceae bacterium

Genome GCA_030584125.1 (Bacteroidota); 9 of 10 orthologous groups present.

- PyrB, Asparta (COG0540; Hte carbamoyltransferase, catalytic subunit): QY303_06785 (WKZ76600.1, 313 aa)
- AllB, Dihydroorotase (COG0044; EC 3.5.2.3): QY303_07020 (WKZ76647.1, 422 aa), QY303_13755 (WKZ75201.1, 445 aa)
- PyrD, Dihydroorotate dehydrogenase (COG0167; EC 1.3.5.2): QY303_03755 (WKZ76010.1, 344 aa)
- PyrE, Orotate phosphoribosyltransferase (COG0461; EC 2.4.2.10): QY303_09095 (WKZ74297.1, 213 aa)
- PyrF, Orotidine-5'-phosphate decarboxylase (COG0284; EC 4.1.1.23): QY303_09985 (WKZ74472.1, 275 aa)
- Adk, Adenylate kinase (COG0563; EC 2.7.4.3): QY303_02770 (WKZ75820.1, 137 aa)
- PyrH, Uridylate kinase (COG0528; EC 2.7.4.22): QY303_13440 (WKZ75142.1, 235 aa)
- Ndk, Nucleoside diphosphate kinase (COG0105; EC 2.7.4.6): QY303_03840 (WKZ76026.1, 139 aa)
- PyrG, CTP synthase (UTP-ammonia lyase) (COG0504; EC 6.3.4.2): QY303_07485 (WKZ73992.1, 538 aa)
Not found in this genome: PyrC (COG0418)
